A KEGG organism pathway
Organism: Enterobacter adelaidei (Prokaryotes > Bacteria > Enterobacteria > Enterobacter)
Projected from a reference pathway through KEGG orthologs, so not all of it need apply to this organism.
Only part of this genome's gene assignments is listed here.

Reactions:
- Geraniol => Geranial. Geraniol + NADP+ <=> Geranial + NADPH + H+ (R03581, EC 1.1.1.183). Catalysed by alcohol/geraniol dehydrogenase (NADP+): AAHF05_20100.
- 7-Methyl-3-oxo-6-octenoyl-CoA => 5-Methylhex-4-enoyl-CoA. 7-Methyl-3-oxo-6-octenoyl-CoA + CoA <=> 5-Methylhex-4-enoyl-CoA + Acetyl-CoA (R08091, EC 2.3.1.16). Catalysed by acetyl-CoA acyltransferase: fadI (AAHF05_15585), fadA (AAHF05_21345).
- (2E)-5-Methylhexa-2,4-dienoyl-CoA => 3-Hydroxy-5-methylhex-4-enoyl-CoA. (2E)-5-Methylhexa-2,4-dienoyl-CoA + H2O <=> 3-Hydroxy-5-methylhex-4-enoyl-CoA (R08093, EC 4.2.1.17). Catalysed by enoyl-CoA hydratase: paaF (AAHF05_10355); 3-hydroxyacyl-CoA dehydrogenase / enoyl-CoA hydratase / 3-hydroxybutyryl-CoA epimerase: fadJ (AAHF05_15580); 3-hydroxyacyl-CoA dehydrogenase / enoyl-CoA hydratase / 3-hydroxybutyryl-CoA epimerase / enoyl-CoA isomerase: fadB (AAHF05_21340).
- 3-Hydroxy-5-methylhex-4-enoyl-CoA => 5-Methyl-3-oxo-4-hexenoyl-CoA. 3-Hydroxy-5-methylhex-4-enoyl-CoA + NAD+ <=> 5-Methyl-3-oxo-4-hexenoyl-CoA + NADH + H+ (R08094, EC 1.1.1.35). Catalysed by 3-hydroxyacyl-CoA dehydrogenase / enoyl-CoA hydratase / 3-hydroxybutyryl-CoA epimerase: fadJ; 3-hydroxyacyl-CoA dehydrogenase / enoyl-CoA hydratase / 3-hydroxybutyryl-CoA epimerase / enoyl-CoA isomerase: fadB.
- 5-Methyl-3-oxo-4-hexenoyl-CoA => 3-Methylcrotonyl-CoA. 5-Methyl-3-oxo-4-hexenoyl-CoA + CoA <=> 3-Methylcrotonyl-CoA + Acetyl-CoA (R08095, EC 2.3.1.16). Catalysed by acetyl-CoA acyltransferase: fadI, fadA.
- cis-2-Methyl-5-isopropylhexa-2,5-dienoyl-CoA => 3-Hydroxy-2,6-dimethyl-5-methylene-heptanoyl-CoA. cis-2-Methyl-5-isopropylhexa-2,5-dienoyl-CoA + H2O <=> 3-Hydroxy-2,6-dimethyl-5-methylene-heptanoyl-CoA (R06411, EC 4.2.1.17). Catalysed by enoyl-CoA hydratase: paaF; 3-hydroxyacyl-CoA dehydrogenase / enoyl-CoA hydratase / 3-hydroxybutyryl-CoA epimerase: fadJ; 3-hydroxyacyl-CoA dehydrogenase / enoyl-CoA hydratase / 3-hydroxybutyryl-CoA epimerase / enoyl-CoA isomerase: fadB.
- trans-2-Methyl-5-isopropylhexa-2,5-dienoyl-CoA => 3-Hydroxy-2,6-dimethyl-5-methylene-heptanoyl-CoA. trans-2-Methyl-5-isopropylhexa-2,5-dienoyl-CoA + H2O <=> 3-Hydroxy-2,6-dimethyl-5-methylene-heptanoyl-CoA (R06412, EC 4.2.1.17). Catalysed by enoyl-CoA hydratase: paaF; 3-hydroxyacyl-CoA dehydrogenase / enoyl-CoA hydratase / 3-hydroxybutyryl-CoA epimerase: fadJ; 3-hydroxyacyl-CoA dehydrogenase / enoyl-CoA hydratase / 3-hydroxybutyryl-CoA epimerase / enoyl-CoA isomerase: fadB.
- Nerol => cis-Citral. Nerol + NADP+ <=> cis-Citral + NADPH + H+ (R08083, EC 1.1.1.183). Catalysed by alcohol/geraniol dehydrogenase (NADP+): AAHF05_20100.

Name of this pathway: Pinene, camphor and geraniol degradation - Enterobacter adelaidei
KEGG pathway eax00907
Class: Metabolism > Metabolism of terpenoids and polyketides
